LPS lipid A biosynthesis in Chromobacterium sinusclupearum

Class: Bacterial outer membrane biogenesis. Proteins placed by automatic annotation (unreviewed entries).

Member: UDP-N-acetylglucosamine diphosphorylase (EC 2.7.7.23); glucosamine-1-phosphate N-acetyltransferase (EC 2.3.1.157). Genes: glmU (C2134_16930, A0A2K4MKC2)
  N-acetyl-alpha-D-glucosamine 1-phosphate + UTP + H(+) = UDP-N-acetyl-alpha-D-glucosamine + diphosphate [RHEA:13509]
  alpha-D-glucosamine 1-phosphate + acetyl-CoA = N-acetyl-alpha-D-glucosamine 1-phosphate + CoA + H(+) [RHEA:13725]
Member: UDP-3-O-(3-hydroxymyristoyl)glucosamine N-acyltransferase (EC 2.3.1.191). Genes: lpxD (C2134_01115, A0A2K4MTR8)
  a UDP-3-O-[(3R)-3-hydroxyacyl]-alpha-D-glucosamine + a (3R)-hydroxyacyl-[ACP] = a UDP-2-N,3-O-bis[(3R)-3-hydroxyacyl]-alpha-D-glucosamine + holo-[ACP] + H(+) [RHEA:53836]
Member: lipid-A-disaccharide synthase (EC 2.4.1.182). Genes: lpxB (C2134_01100, A0A2K4MTU6)
  a lipid X + a UDP-2-N,3-O-bis[(3R)-3-hydroxyacyl]-alpha-D-glucosamine = a lipid A disaccharide + UDP + H(+) [RHEA:67828]
